Organism: Ananas comosus
Source: MapMan bin assignment (PLAZA 5.0)

Genes assigned to this bin (1):
- Aco016046

MapMan bin: Cytoskeleton organisation > microfilament network > actin polymerisation > Arp2/3 actin polymerization initiation complex > component Arp2
Identifier: 20.2.2.1.1
Parent bin: Cytoskeleton organisation > microfilament network > actin polymerisation > Arp2/3 actin polymerization initiation complex
